EMBL GEMs Microlunatus soli DSM 21800: Fatty Acid Metabolism
Organism: Microlunatus soli DSM 21800
3 reactions and 3 genes.
The model file names no subsystems; reactions are grouped by the subsystem or pathway that their identifiers have in BiGG, VMH, KEGG or MetaCyc, so a group may be only a fragment of its pathway.

1. Fatty acid synthase  n C140 (FAS140), EC 2.3.1.85
   Dodecanoate (n-C12:0) + 3 H+ + Malonyl-CoA + 2 NADPH => CO2 + CoA + H2O + 2 NADP+ + Tetradecanoate (n-C14:0)  (cytosol)
   Genes: WP_091528549.1

2. Malonyl-CoA Decarboxylase cytoplasmic (MCD), EC 4.1.1.9
   H+ + Malonyl-CoA => Acetyl-CoA + CO2  (cytosol)
   Genes: WP_091521199.1

3. PLCD
   H2O + Phosphatidyl 1D myo inositol => 1,2-Diacyl-sn-glycerol (dihexadecanoyl, n-C16:0) + H+ + 1D-myo-Inositol 1-phosphate  (cytosol)
   Genes: WP_091521773.1

Genes: WP_091528549.1, WP_091521199.1, WP_091521773.1